# Lipoic acid metabolism - Paenibacillus yonginensis
KEGG pathway pyg00785
Organism: Paenibacillus yonginensis (Prokaryotes > Bacteria > Bacilli > Paenibacillus)
Derived from the reference map by orthology, which does not show that the pathway is active here.
Class: Metabolism > Metabolism of cofactors and vitamins

[Pyruvate oxidation, pyruvate => acetyl-CoA (module M00307, complete in this genome)]
Step 1: Pyruvate + Thiamin diphosphate => 2-(alpha-Hydroxyethyl)thiamine diphosphate. Pyruvate + Thiamin diphosphate <=> 2-(alpha-Hydroxyethyl)thiamine diphosphate + CO2 (R00014, EC 1.2.4.1). Catalysed by pyruvate dehydrogenase E1 component subunit alpha: AWM70_08510; pyruvate dehydrogenase E1 component subunit beta: AWM70_08505.
Step 2: 2-(alpha-Hydroxyethyl)thiamine diphosphate + Enzyme N6-(lipoyl)lysine <=> [Dihydrolipoyllysine-residue acetyltransferase] S-acetyldihydrolipoyllysine + Thiamin diphosphate (R03270, EC 1.2.4.1). Catalysed by pyruvate dehydrogenase E1 component subunit alpha: AWM70_08510; pyruvate dehydrogenase E1 component subunit beta: AWM70_08505.
Step 3: [Dihydrolipoyllysine-residue acetyltransferase] S-acetyldihydrolipoyllysine => Acetyl-CoA + Enzyme N6-(dihydrolipoyl)lysine. Acetyl-CoA + Enzyme N6-(dihydrolipoyl)lysine <=> CoA + [Dihydrolipoyllysine-residue acetyltransferase] S-acetyldihydrolipoyllysine (R02569, EC 2.3.1.12). Catalysed by pyruvate dehydrogenase E2 component (dihydrolipoyllysine-residue acetyltransferase): AWM70_08500.
  Alternative to steps 1-3: Pyruvate => Acetyl-CoA. Pyruvate + CoA + NAD+ <=> Acetyl-CoA + CO2 + NADH + H+ (R00209, EC 1.2.1.104). Catalysed by pyruvate dehydrogenase E1 component subunit alpha: AWM70_08510; pyruvate dehydrogenase E1 component subunit beta: AWM70_08505; dihydrolipoyl dehydrogenase: AWM70_08495, AWM70_10165; pyruvate dehydrogenase E2 component (dihydrolipoyllysine-residue acetyltransferase): AWM70_08500. Alternatively: 2 Reduced ferredoxin + Acetyl-CoA + CO2 + 2 H+ <=> 2 Oxidized ferredoxin + Pyruvate + CoA (R01196, EC 1.2.7.1). Catalysed by pyruvate ferredoxin oxidoreductase alpha subunit: AWM70_07840; pyruvate ferredoxin oxidoreductase gamma subunit: AWM70_07835.
Step 4: Enzyme N6-(dihydrolipoyl)lysine <=> Enzyme N6-(lipoyl)lysine. Enzyme N6-(dihydrolipoyl)lysine + NAD+ <=> Enzyme N6-(lipoyl)lysine + NADH + H+ (R07618, EC 1.8.1.4). Catalysed by dihydrolipoyl dehydrogenase: AWM70_08495, AWM70_10165.

[Glycine cleavage system (module M00621, complete in this genome)]
Step 1: Glycine + Lipoylprotein <=> [Protein]-S8-aminomethyldihydrolipoyllysine + CO2 (R03425, EC 1.4.4.2). Catalysed by glycine cleavage system P protein (glycine dehydrogenase) subunit 1: AWM70_09555; glycine cleavage system P protein (glycine dehydrogenase) subunit 2: AWM70_09560.
Step 2: [Protein]-S8-aminomethyldihydrolipoyllysine + Tetrahydrofolate <=> Dihydrolipoylprotein + 5,10-Methylenetetrahydrofolate + Ammonia (R04125, EC 2.1.2.10). Catalysed by glycine cleavage system T protein (aminomethyltransferase): AWM70_09550.
Step 3: Dihydrolipoylprotein <=> Lipoylprotein. Dihydrolipoylprotein + NAD+ <=> Lipoylprotein + NADH + H+ (R03815, EC 1.8.1.4). Catalysed by dihydrolipoyl dehydrogenase: AWM70_08495, AWM70_10165.
Step 4: From the substrate of step 2: Glycine + Tetrahydrofolate => Ammonia + 5,10-Methylenetetrahydrofolate. Glycine + Tetrahydrofolate + NAD+ <=> 5,10-Methylenetetrahydrofolate + Ammonia + CO2 + NADH + H+ (R01221, EC 1.4.1.27). Catalysed by glycine cleavage system P protein (glycine dehydrogenase) subunit 1: AWM70_09555; glycine cleavage system P protein (glycine dehydrogenase) subunit 2: AWM70_09560; dihydrolipoyl dehydrogenase: AWM70_08495, AWM70_10165; glycine cleavage system T protein (aminomethyltransferase): AWM70_09550; glycine cleavage system H protein: AWM70_09545.

[Lipoic acid biosynthesis, plants and bacteria, octanoyl-ACP => dihydrolipoyl-E2/H (module M00881, partly present)]
Step 1: Octanoyl-[acp] => [Lipoyl-carrier protein E2]-N6-octanoyl-L-lysine. Reaction R12427. No gene is listed for this step.
Step 2: [Lipoyl-carrier protein E2]-N6-octanoyl-L-lysine => Enzyme N6-(dihydrolipoyl)lysine. [Lipoyl-carrier protein E2]-N6-octanoyl-L-lysine + [Fe-S] cluster scaffold protein carrying a [4Fe-4S]2+ cluster + 2 S-Adenosyl-L-methionine + 2 Reduced [2Fe-2S] ferredoxin + 8 H+ <=> Enzyme N6-(dihydrolipoyl)lysine + [Fe-S] cluster scaffold protein + 2 Hydrogen sulfide + 4 Fe2+ + 2 L-Methionine + 2 5'-Deoxyadenosine + 2 Oxidized [2Fe-2S] ferredoxin (R12423, EC 2.8.1.8). Catalysed by lipoyl synthase: AWM70_07330.
Step 3: From the substrate of step 1: Octanoyl-[acp] => [Glycine cleavage system H]-N6-octanoyl-L-lysine. Reaction R12428. No gene is listed for this step.
Step 4: [Glycine cleavage system H]-N6-octanoyl-L-lysine => Dihydrolipoylprotein. [Glycine cleavage system H]-N6-octanoyl-L-lysine + [Fe-S] cluster scaffold protein carrying a [4Fe-4S]2+ cluster + 2 S-Adenosyl-L-methionine + 2 Reduced [2Fe-2S] ferredoxin + 8 H+ <=> Dihydrolipoylprotein + [Fe-S] cluster scaffold protein + 2 Hydrogen sulfide + 4 Fe2+ + 2 L-Methionine + 2 5'-Deoxyadenosine + 2 Oxidized [2Fe-2S] ferredoxin (R12424, EC 2.8.1.8). Catalysed by lipoyl synthase: AWM70_07330.

[Further reactions]
  Dihydrolipoylprotein => Enzyme N6-(dihydrolipoyl)lysine. Dihydrolipoylprotein + Lipoyl-carrier protein E2 <=> Glycine cleavage system H + Enzyme N6-(dihydrolipoyl)lysine (R12432, EC 2.3.1.204). Catalysed by lipoyl-[GcvH]:protein N-lipoyltransferase: AWM70_22030.
  Links Enzyme N6-(dihydrolipoyl)lysine + 2-Methylpropanoyl-CoA and [Dihydrolipoyllysine-residue (2-methylpropanoyl)transferase] S-(2-methylpropanoyl)dihydrolipoyllysine. 2-Methylpropanoyl-CoA + Enzyme N6-(dihydrolipoyl)lysine <=> CoA + [Dihydrolipoyllysine-residue (2-methylpropanoyl)transferase] S-(2-methylpropanoyl)dihydrolipoyllysine (R02662, EC 2.3.1.168). Catalysed by 2-oxoisovalerate dehydrogenase E2 component (dihydrolipoyl transacylase): AWM70_10150.
  Links Enzyme N6-(dihydrolipoyl)lysine + (S)-2-Methylbutanoyl-CoA and [Dihydrolipoyllysine-residue (2-methylpropanoyl)transferase] S-(2-methylbutanoyl)dihydrolipoyllysine. (S)-2-Methylbutanoyl-CoA + Enzyme N6-(dihydrolipoyl)lysine <=> CoA + [Dihydrolipoyllysine-residue (2-methylpropanoyl)transferase] S-(2-methylbutanoyl)dihydrolipoyllysine (R03174, EC 2.3.1.168). Catalysed by 2-oxoisovalerate dehydrogenase E2 component (dihydrolipoyl transacylase): AWM70_10150.
  Links Enzyme N6-(dihydrolipoyl)lysine + 3-Methylbutanoyl-CoA and [Dihydrolipoyllysine-residue (2-methylpropanoyl)transferase] S-(3-methylbutanoyl)dihydrolipoyllysine. 3-Methylbutanoyl-CoA + Enzyme N6-(dihydrolipoyl)lysine <=> CoA + [Dihydrolipoyllysine-residue (2-methylpropanoyl)transferase] S-(3-methylbutanoyl)dihydrolipoyllysine (R04097, EC 2.3.1.168). Catalysed by 2-oxoisovalerate dehydrogenase E2 component (dihydrolipoyl transacylase): AWM70_10150.
  Links Thiamin diphosphate + 3-Methyl-2-oxobutanoic acid and 2-Methyl-1-hydroxypropyl-ThPP. 3-Methyl-2-oxobutanoic acid + Thiamin diphosphate <=> 2-Methyl-1-hydroxypropyl-ThPP + CO2 (R07599, EC 1.2.4.4). Catalysed by 2-oxoisovalerate dehydrogenase E1 component subunit alpha: AWM70_10160; 2-oxoisovalerate dehydrogenase E1 component subunit beta: AWM70_10155.
  Links 2-Methyl-1-hydroxypropyl-ThPP + Enzyme N6-(lipoyl)lysine and Thiamin diphosphate + [Dihydrolipoyllysine-residue (2-methylpropanoyl)transferase] S-(2-methylpropanoyl)dihydrolipoyllysine. 2-Methyl-1-hydroxypropyl-ThPP + Enzyme N6-(lipoyl)lysine <=> [Dihydrolipoyllysine-residue (2-methylpropanoyl)transferase] S-(2-methylpropanoyl)dihydrolipoyllysine + Thiamin diphosphate (R07600, EC 1.2.4.4). Catalysed by 2-oxoisovalerate dehydrogenase E1 component subunit alpha: AWM70_10160; 2-oxoisovalerate dehydrogenase E1 component subunit beta: AWM70_10155.
  Links Thiamin diphosphate + 4-Methyl-2-oxopentanoate and 3-Methyl-1-hydroxybutyl-ThPP. 4-Methyl-2-oxopentanoate + Thiamin diphosphate <=> 3-Methyl-1-hydroxybutyl-ThPP + CO2 (R07601, EC 1.2.4.4). Catalysed by 2-oxoisovalerate dehydrogenase E1 component subunit alpha: AWM70_10160; 2-oxoisovalerate dehydrogenase E1 component subunit beta: AWM70_10155.
  Links 3-Methyl-1-hydroxybutyl-ThPP + Enzyme N6-(lipoyl)lysine and Thiamin diphosphate + [Dihydrolipoyllysine-residue (2-methylpropanoyl)transferase] S-(3-methylbutanoyl)dihydrolipoyllysine. 3-Methyl-1-hydroxybutyl-ThPP + Enzyme N6-(lipoyl)lysine <=> [Dihydrolipoyllysine-residue (2-methylpropanoyl)transferase] S-(3-methylbutanoyl)dihydrolipoyllysine + Thiamin diphosphate (R07602, EC 1.2.4.4). Catalysed by 2-oxoisovalerate dehydrogenase E1 component subunit alpha: AWM70_10160; 2-oxoisovalerate dehydrogenase E1 component subunit beta: AWM70_10155.
  Links Thiamin diphosphate + (S)-3-Methyl-2-oxopentanoic acid and 2-Methyl-1-hydroxybutyl-ThPP. (S)-3-Methyl-2-oxopentanoic acid + Thiamin diphosphate <=> 2-Methyl-1-hydroxybutyl-ThPP + CO2 (R07603, EC 1.2.4.4). Catalysed by 2-oxoisovalerate dehydrogenase E1 component subunit alpha: AWM70_10160; 2-oxoisovalerate dehydrogenase E1 component subunit beta: AWM70_10155.
  Links 2-Methyl-1-hydroxybutyl-ThPP + Enzyme N6-(lipoyl)lysine and Thiamin diphosphate + [Dihydrolipoyllysine-residue (2-methylpropanoyl)transferase] S-(2-methylbutanoyl)dihydrolipoyllysine. 2-Methyl-1-hydroxybutyl-ThPP + Enzyme N6-(lipoyl)lysine <=> [Dihydrolipoyllysine-residue (2-methylpropanoyl)transferase] S-(2-methylbutanoyl)dihydrolipoyllysine + Thiamin diphosphate (R07604, EC 1.2.4.4). Catalysed by 2-oxoisovalerate dehydrogenase E1 component subunit alpha: AWM70_10160; 2-oxoisovalerate dehydrogenase E1 component subunit beta: AWM70_10155.
  (R)-Lipoate => Lipoyl-AMP. ATP + (R)-Lipoate <=> Diphosphate + Lipoyl-AMP (R07770, EC 6.3.1.20). Catalysed by lipoate---protein ligase: AWM70_02360.
  Octanoic acid => [Lipoyl-carrier protein E2]-N6-octanoyl-L-lysine. ATP + Octanoic acid + Lipoyl-carrier protein E2 <=> [Lipoyl-carrier protein E2]-N6-octanoyl-L-lysine + AMP + Diphosphate (R12429, EC 6.3.1.20). Catalysed by lipoate---protein ligase: AWM70_02360.
  (R)-Lipoate => Lipoylprotein. ATP + (R)-Lipoate + Glycine cleavage system H <=> Lipoylprotein + AMP + Diphosphate (R12433, EC 6.3.1.20). Catalysed by lipoate---protein ligase: AWM70_02360.
  Dihydrolipoate => Dihydrolipoyl-AMP. ATP + Dihydrolipoate <=> Dihydrolipoyl-AMP + Diphosphate (R12434). Catalysed by lipoate---protein ligase: AWM70_02360.
  (R)-Lipoate => Enzyme N6-(lipoyl)lysine. ATP + (R)-Lipoate + Lipoyl-carrier protein E2 <=> Enzyme N6-(lipoyl)lysine + AMP + Diphosphate (R12449, EC 6.3.1.20). Catalysed by lipoate---protein ligase: AWM70_02360.

[Modules complete in this genome]
  Glycine cleavage system (M00621)
  Pyruvate oxidation, pyruvate => acetyl-CoA (M00307)
